Clusters of the STRING functional association network
Organism: Escherichia coli CFT073

Mixed, incl. DNA restriction-modification system, and Mismatch repair: c1494, c1495, c1496, vsr, dcm, yedJ, yedR
Mixed, incl. Iron storage, and Anaerobic c4-dicarboxylate membrane transporter: c2320, ftn, bfr, yheA, c4110, c4113, c5216, yjdC, cutA, dcuA, c5221
Mixed, incl. Iron storage, and BFD-like [2Fe-2S]-binding domain: c2320, ftn, bfr, yheA, c4110, c4113
Mixed, incl. Anaerobic c4-dicarboxylate membrane transporter, and Response to metal ion: c5216, yjdC, cutA, dcuA, c5221
Mixed, incl. Small multidrug resistance protein, and Entericidin A/B: ydgE, ydgF, c3581, papX, c3587, c3597, c3598, c5233, ecnA, ecnB, sugE, blc, ampC
Small multidrug resistance protein, and Calycin: ydgE, ydgF, sugE, blc, ampC
Mixed, incl. Helix_turn_helix multiple antibiotic resistance protein, and Transposase IS204/IS1001/IS1096/IS1165, DDE domain: c3581, papX, c3587, c3597, c3598
Dodecin-like, and Inner membrane protein RclC-like: ykgB, ykgI, ykgC, yjfN, yjfO, yjfY
Purine biosynthesis, and De novo UMP biosynthetic process: folA, guaC, purK, purE, folD, pyrD, pyrC, purB, purU, pyrF, ydgB, purF, folC, purC, purM, purN, guaA, guaB, glyA, purL, thyA, pyrE, purD, purH, purA
Mixed, incl. Cold shock, CspA, and Cytolysis: acrR, ydfM, cspE, c1020, aat, cspH, cspG, sfa, gnsA, sfaC, sfaB, c2913, yfdY, kgtP, ydfK, cspI, c3178, ydfP, c3180, c3181, c3182, c3183, cspB, cspF
Mixed, incl. Cold shock, CspA, and Cytolysis: acrR, ydfM, cspE, aat, cspH, cspG, sfa, gnsA, kgtP, ydfK, cspI, c3178, ydfP, c3180, c3181, c3182, c3183, cspB, cspF
Mixed, incl. Cold shock, CspA, and Bacteriophage ES18, Gp24: acrR, cspE, aat, kgtP, cspI, c3178, ydfP, c3180, c3181, c3182, c3183, cspB, cspF
Mixed, incl. Bacteriophage ES18, Gp24, and Bacteriophage P21 holin S: cspI, c3178, ydfP, c3180, c3181, c3182
Purine biosynthesis: guaC, purK, purE, purB, purF, purC, purM, purN, guaA, guaB, purL, purD, purH, purA
Mixed, incl. Cold shock, CspA, and Gns: ydfM, cspH, cspG, sfa, gnsA, ydfK
De novo IMP biosynthetic process: purF, purM, purN, purL, purD
Mostly uncharacterized, incl. gpW, and Lon protease: c1089, c1091, yccS, yccF, c1442, c1443, c1444, c1446, ygeA, yhhX, c4230
Mixed, incl. gpW, and Gfo/Idh/MocA-like oxidoreductase, C-terminal: c1442, c1443, c1444, c1446, yhhX, c4230
Mixed, incl. Lon protease, and Asp/Glu/hydantoin racemase: c1089, c1091, yccS, yccF, ygeA
Mixed, incl. Bacterial microcompartment, and Ethanolamine utilisation EutJ: yfeG, c2972, c2973, eutC, eutB, c2976, eutH, eutJ, cchB, cchA, eutT, c2985, c2986, eutS, c4524, c4525, c4526, c4527, c4528, c4529, c4532, c4533, c4534, c4535, c4539, c4540, c4541, c4542, c4543, c4544, c4545, c4546, c4548
Mixed, incl. Bacterial microcompartment, and Ethanolamine utilisation EutJ: yfeG, c2972, c2973, eutC, eutB, c2976, eutH, eutJ, cchB, cchA, eutT, c2985, c2986, eutS, c4524, c4525, c4526, c4527, c4528, c4529, c4532, c4533, c4534, c4535, c4539
Ethanolamine metabolic process, and EutQ-like cupin domain: c2972, c2973, eutC, eutB, c2976, eutH, eutJ, cchB, cchA, eutT, c2985, c2986, eutS
Ethanolamine metabolic process, and EutQ-like cupin domain: eutJ, cchB, cchA, eutT, c2985, c2986, eutS
Ethanolamine ammonia-lyase activity, and Bacterial microcompartments are primitive organelles composed entirely of protein subunits. The prototypical bacterial microcompartment is the carboxysome, a protein shell for sequestering carbon fixation reactions. These proteins for hexameric ...: c2972, c2973, eutC, eutB, c2976, eutH
Bacterial microcompartment, and Ethanolamine utilisation EutJ: c4524, c4525, c4526, c4528, c4529, c4532, c4533, c4534, c4535, c4539
Bacterial microcompartment, and Ethanolamine utilisation EutJ: c4525, c4526, c4528, c4529, c4532
Mixed, incl. Histidine kinase, and CcmK/CsoS1, bacterial microcompartment domain: c4543, c4544, c4545, c4546, c4548
Mostly uncharacterized, incl. Gns, and YidE/YbjL duplication: yajQ, ybjL, ybjM, trpH, yciO, c3176, yghW, yibT, c4420, c4584, yicS, trpL
Mixed, incl. YidE/YbjL duplication, and DNA polymerase alpha chain like domain: yajQ, ybjL, ybjM, trpH, yciO, trpL
Mostly uncharacterized, incl. Gns: c3176, yghW, yibT, c4420, c4584, yicS
Mostly uncharacterized, incl. Leu/Ile/Val-binding protein, and Type I toxin-antitoxin system, toxin Ldr: c0021, c0022, c0023, nhaA, nhaR, c0500, ykiA, nhaB, c1675, chaA, chaB, livF, livG, livM, livH, livK, c4249, livJ, c4351, c4352, c5135, ghoT, c5137, yjiW
Mixed, incl. Leu/Ile/Val-binding protein, and Branched-chain amino acid transport: c0021, c0022, c0023, nhaA, nhaR, nhaB, c1675, chaA, chaB, livF, livG, livM, livH, livK, c4249, livJ
Mixed, incl. Sodium transport, and Type I phosphodiesterase / nucleotide pyrophosphatase: c0021, c0022, c0023, nhaA, nhaR, nhaB
Leu/Ile/Val-binding protein, and Branched-chain amino acid transport: livF, livG, livM, livH, livK, livJ
GMP biosynthesis, and De novo AMP biosynthetic process: guaC, purB, guaA, guaB, purA
Mixed, incl. Toxin GhoT/OrtT, and Type I toxin-antitoxin system, toxin Ldr: c4351, c4352, c5135, ghoT, c5137, yjiW
Mostly uncharacterized, incl. Antitoxin CbeA, and Carboxylate/Amino Acid/Amine Transporter: yaaY, slpA, c1284, c1285, c1286, c1287, c1288, c1289, c1290, c1291, yceA, ychE, yciY, c2375, yodC, yedI, yedA, c4735, c4736
Mostly uncharacterized, incl. Carboxylate/Amino Acid/Amine Transporter, and Multiple antibiotic resistance (MarC)-related: yaaY, slpA, yceA, ychE, yciY, c2375, yodC, yedI, yedA, c4735, c4736
Mostly uncharacterized, incl. Carboxylate/Amino Acid/Amine Transporter: yciY, c2375, yodC, yedI, yedA, c4736
Mixed, incl. Multiple antibiotic resistance (MarC)-related, and FKBP-type peptidyl-prolyl cis-trans isomerase domain: yaaY, slpA, yceA, ychE, c4735
